Pathway: Sulfur metabolism - Cyprinus carpio (common carp)
KEGG pathway ccar00920
Organism: Cyprinus carpio (common carp) (Eukaryotes > Animals > Fishes > Cypriniformes)
Genes are placed on KEGG's reference pathway by orthology. The organism may not use every step.
Class: Metabolism > Energy metabolism

[Reactions]
- Sulfate <=> Adenylyl sulfate. ATP + Sulfate <=> Diphosphate + Adenylyl sulfate (R00529, EC 2.7.7.4). Catalysed by 3'-phosphoadenosine 5'-phosphosulfate synthase: 109055578, papss1 (109066727), 109077883, 109101792, papss2a (109108418), 109108419.
- Adenylyl sulfate => 3'-Phosphoadenylyl sulfate. ATP + Adenylyl sulfate <=> ADP + 3'-Phosphoadenylyl sulfate (R00509, EC 2.7.1.25). Catalysed by 3'-phosphoadenosine 5'-phosphosulfate synthase: 109055578, papss1, 109077883, 109101792, papss2a, 109108419.
- 3'-Phosphoadenylyl sulfate => Adenylyl sulfate. 3'-Phosphoadenylyl sulfate + H2O <=> Adenylyl sulfate + Orthophosphate (R00508, EC 3.1.3.7). Catalysed by 3'(2'), 5'-bisphosphate nucleotidase: bpnt1 (109044913), 109047555; Golgi-resident PAP phosphatase: 109081559, bpnt2 (109089100).
- Sulfite => Sulfate. Sulfite + Oxygen + H2O <=> Sulfate + Hydrogen peroxide (R00533, EC 1.8.3.1). Catalysed by sulfite oxidase: suox (109048807).
- Hydrogen sulfide => S-Sulfanylglutathione. Hydrogen sulfide + Glutathione + Quinone <=> S-Sulfanylglutathione + Hydroquinone (R11929, EC 1.8.5.8). Catalysed by eukaryotic sulfide quinone oxidoreductase: 109109435.
- S-Sulfanylglutathione => Sulfite. S-Sulfanylglutathione + Oxygen + H2O <=> Glutathione + Sulfite (R08678, EC 1.13.11.18). Catalysed by sulfur dioxygenase: 109091107.
- Methanethiol => Hydrogen sulfide. Methanethiol + Oxygen + H2O <=> Hydrogen sulfide + Formaldehyde + Hydrogen peroxide (R01851, EC 1.8.3.4). Catalysed by methanethiol oxidase: 109063372, selenbp1 (109110040).
- Thiosulfate => Sulfite. Thiosulfate + Cyanide ion <=> Sulfite + Thiocyanate (R01931, EC 2.8.1.1). Catalysed by thiosulfate/3-mercaptopyruvate sulfurtransferase: 122136580, 122138178.
